A KEGG organism pathway
Organism: Halioglobus sp. Uisw_031 (Prokaryotes > Bacteria > other Gammaproteobacteria > Halioglobus)
The steps and any description are KEGG's general ones. This genome's genes are matched to them by orthology.
Only part of this genome's gene assignments is listed here.

## Reactions
- Enzyme N6-(dihydrolipoyl)lysine => Enzyme N6-(lipoyl)lysine. Enzyme N6-(dihydrolipoyl)lysine + NAD+ <=> Enzyme N6-(lipoyl)lysine + NADH + H+ (R07618, EC 1.8.1.4). Catalysed by dihydrolipoyl dehydrogenase: lpdA (ABXT62_08830).
- (S)-3-Hydroxyisobutyrate <=> (S)-Methylmalonate semialdehyde. (S)-3-Hydroxyisobutyrate + NAD+ <=> (S)-Methylmalonate semialdehyde + NADH + H+ (R05066, EC 1.1.1.31). Catalysed by 3-hydroxyisobutyrate dehydrogenase: mmsB (ABXT62_16005).

This pathway is Valine, leucine and isoleucine degradation - Halioglobus sp. Uisw_031.
KEGG pathway haui00280
Class: Metabolism > Amino acid metabolism
